One subsystem of EMBL GEMs Thermus igniterrae ATCC 700962, a genome-scale metabolic model of Thermus igniterrae ATCC 700962: 89 reactions and 45 genes.
The model file names no subsystems; reactions are grouped by the subsystem or pathway that their identifiers have in BiGG, VMH, KEGG or MetaCyc, so a group may be only a fragment of its pathway.

1. Adenylate kinase, EC 2.7.4.3
   AMP + ATP <-> 2 ADP  (cytosol)
   Genes: WP_018111311.1

2. Adentylate kinase (GTP), EC 2.7.4.4
   AMP + GTP <-> ADP + GDP  (cytosol)
   Genes: WP_018111311.1

3. ATP amine hydrolysis (spontaneous), EC 3.5.4.18
   ATP + H+ + H2O -> ITP + Ammonium  (cytosol)
   Genes: none (spontaneous)

4. Adentylate kinase (ITP)
   AMP + ITP <-> ADP + IDP  (cytosol)
   Genes: WP_018111311.1

5. Nucleoside triphosphate pyrophosphorylase (itp), EC 3.6.1.8
   H2O + ITP -> H+ + IMP + Diphosphate  (cytosol)
   Genes: WP_026175095.1

6. 5'-nucleotidase (IMP), EC 3.1.3.5
   H2O + IMP -> Inosine + Phosphate  (cytosol)
   Genes: WP_018110655.1

7. Purine-nucleoside phosphorylase (Inosine), EC 2.4.2.15
   Inosine + Phosphate <-> Hypoxanthine + Alpha-D-Ribose 1-phosphate  (cytosol)
   Genes: WP_018110336.1 or WP_040683619.1

8. Hypoxanthine phosphoribosyltransferase (Hypoxanthine), EC 2.4.2.8
   Hypoxanthine + 5-Phospho-alpha-D-ribose 1-diphosphate -> IMP + Diphosphate  (cytosol)
   Genes: WP_018110843.1

9. Purine-nucleoside phosphorylase (Deoxyinosine), EC 2.4.2.4
   Deoxyinosine + Phosphate <-> 2-Deoxy-D-ribose 1-phosphate + Hypoxanthine  (cytosol)
   Genes: WP_018110336.1 or WP_040683619.1

10. Deoxyuridine phosphorylase, EC 2.4.2.4
   Deoxyuridine + Phosphate <-> 2-Deoxy-D-ribose 1-phosphate + Uracil  (cytosol)
   Genes: WP_018110336.1 or WP_018110686.1

11. Purine-nucleoside phosphorylase (Deoxyadenosine), EC 2.4.2.1
   Deoxyadenosine + Phosphate <-> 2-Deoxy-D-ribose 1-phosphate + Adenine  (cytosol)
   Genes: WP_018110336.1 or WP_040683619.1

12. Purine-nucleoside phosphorylase (Deoxyguanosine), EC 2.4.2.4
   Deoxyguanosine + Phosphate <-> 2-Deoxy-D-ribose 1-phosphate + Guanine  (cytosol)
   Genes: WP_018110336.1 or WP_040683619.1

13. Thymidine phosphorylase, EC 2.4.2.4
   Phosphate + Thymidine <-> 2-Deoxy-D-ribose 1-phosphate + Thymine  (cytosol)
   Genes: WP_018110686.1

14. Guanine phosphoribosyltransferase, EC 2.4.2.8
   Guanine + 5-Phospho-alpha-D-ribose 1-diphosphate -> GMP + Diphosphate  (cytosol)
   Genes: WP_018110843.1 or WP_026174921.1

15. Guanylate kinase (GMP:ATP), EC 2.7.4.8
   ATP + GMP <-> ADP + GDP  (cytosol)
   Genes: WP_018111340.1

16. 5'-nucleotidase (GMP), EC 3.1.3.5
   GMP + H2O -> Guanosine + Phosphate  (cytosol)
   Genes: WP_018110655.1 or WP_018111474.1

17. Purine-nucleoside phosphorylase (Guanosine), EC 2.4.2.15
   Guanosine + Phosphate <-> Guanine + Alpha-D-Ribose 1-phosphate  (cytosol)
   Genes: WP_018110336.1 or WP_040683619.1

18. Purine-nucleoside phosphorylase (Adenosine), EC 2.4.2.1
   Adenosine + Phosphate <-> Adenine + Alpha-D-Ribose 1-phosphate  (cytosol)
   Genes: WP_018110336.1 or WP_040683619.1

19. Adenine phosphoribosyltransferase, EC 2.4.2.8
   Adenine + 5-Phospho-alpha-D-ribose 1-diphosphate -> AMP + Diphosphate  (cytosol)
   Genes: WP_026174921.1

20. Purine-nucleoside phosphorylase (Xanthosine), EC 2.4.2.1
   Phosphate + Xanthosine <-> Alpha-D-Ribose 1-phosphate + Xanthine  (cytosol)
   Genes: WP_018110336.1 or WP_040683619.1

21. Pyrimidine-nucleoside phosphorylase (uracil), EC 2.4.2.3
   Phosphate + Uridine <-> Alpha-D-Ribose 1-phosphate + Uracil  (cytosol)
   Genes: WP_018110686.1

22. Pyrimidine oxygenase
   H+ + NADH + O2 + Uracil -> NAD+ + Ureidoacrylate peracid  (cytosol)

23. Peroxyureidoacrylate hydrolase, EC 3.5.1.110
   H2O + Ureidoacrylate peracid -> Carbamate + H+ + Peroxyaminoacrylate  (cytosol)
   Genes: WP_018110463.1

24. Carbamate deaminase, EC 4.2.1.104
   Carbamate + 2 H+ -> CO2 + Ammonium  (cytosol)
   Genes: none (spontaneous)

25. Peroxyaminoacrylate reductase
   NADH + Peroxyaminoacrylate -> 3-Aminoacrylate + H2O + NAD+  (cytosol)
   Genes: WP_018111652.1

26. 3-aminoacrylate hydrolase, EC 3.5.1.-
   3-Aminoacrylate + H+ + H2O -> Malonate semialdehyde + Ammonium  (cytosol)
   Genes: WP_018110523.1

27. Uracil phosphoribosyltransferase, EC 2.4.2.9
   5-Phospho-alpha-D-ribose 1-diphosphate + Uracil -> Diphosphate + UMP  (cytosol)
   Genes: WP_018111432.1 or WP_018111491.1

28. 5'-nucleotidase (UMP), EC 3.1.3.5
   H2O + UMP -> Phosphate + Uridine  (cytosol)
   Genes: WP_018110655.1 or WP_018111199.1 or WP_018111358.1 or WP_018111474.1

29. Uridine kinase  ATPUridine, EC 2.7.1.48
   ATP + Uridine -> ADP + H+ + UMP  (cytosol)
   Genes: WP_018110903.1

30. UMP kinase, EC 2.7.4.4
   ATP + UMP <-> ADP + UDP  (cytosol)
   Genes: WP_018111696.1 or WP_018112119.1

31. Uridine kinase (GTP:Uridine), EC 2.7.1.48
   GTP + Uridine -> GDP + H+ + UMP  (cytosol)
   Genes: WP_018110903.1

32. Cytosine deaminase, EC 3.5.4.1
   Cytosine + H+ + H2O -> Ammonium + Uracil  (cytosol)
   Genes: WP_026175133.1

33. Cytidylate kinase (CMP), EC 2.7.4.25
   ATP + CMP <-> ADP + CDP  (cytosol)
   Genes: WP_018111696.1 or WP_018112119.1

34. Nucleoside-diphosphate kinase (ATP:CDP), EC 2.7.4.6
   ATP + CDP <-> ADP + CTP  (cytosol)
   Genes: WP_018110318.1

35. Nucleoside triphosphate pyrophosphorylase (ctp), EC 3.6.1.8
   CTP + H2O -> CMP + H+ + Diphosphate  (cytosol)
   Genes: WP_018111025.1 or WP_018111217.1

36. Pyruvate kinase(4), EC 2.7.1.40
   CDP + H+ + Phosphoenolpyruvate -> CTP + Pyruvate  (cytosol)
   Genes: WP_018111882.1

37. Ribonucleoside-diphosphate reductase (CDP), EC 1.17.4.1
   CDP + Reduced thioredoxin -> DCDP + H2O + Oxidized thioredoxin  (cytosol)
   Genes: WP_018110436.1 or WP_018110494.1 or WP_018110950.1

38. Cytidylate kinase (dCMP), EC 2.7.4.25
   ATP + DCMP <-> ADP + DCDP  (cytosol)
   Genes: WP_018111696.1 or WP_018112119.1

39. Nucleoside-diphosphate kinase (ATP:dCDP), EC 2.7.4.6
   ATP + DCDP <-> ADP + DCTP  (cytosol)
   Genes: WP_018110318.1

40. DCTP deaminase, EC 3.5.4.13
   DCTP + H+ + H2O -> DUTP + Ammonium  (cytosol)
   Genes: WP_018110584.1

41. DUTP diphosphatase, EC 3.6.1.23
   DUTP + H2O -> DUMP + H+ + Diphosphate  (cytosol)
   Genes: WP_026175115.1

42. 5'-nucleotidase (dUMP), EC 3.1.3.89
   DUMP + H2O -> Deoxyuridine + Phosphate  (cytosol)
   Genes: WP_018111199.1 or WP_018111358.1 or WP_018111474.1

43. Deoxyuridine kinase (ATP:Deoxyuridine), EC 2.7.1.21
   ATP + Deoxyuridine -> ADP + DUMP + H+  (cytosol)
   Genes: WP_026174994.1

44. Thymidylate synthase, EC 2.1.1.45
   DUMP + 5,10-Methylenetetrahydrofolate -> 7,8-Dihydrofolate + DTMP  (cytosol)
   Genes: WP_018111039.1

45. DTMP kinase, EC 2.7.4.9
   ATP + DTMP <-> ADP + DTDP  (cytosol)
   Genes: WP_018110449.1

46. Nucleoside-diphosphate kinase (ATP:dTDP), EC 2.7.4.6
   ATP + DTDP <-> ADP + DTTP  (cytosol)
   Genes: WP_018110318.1

47. Nucleoside triphosphate pyrophosphorylase (dttp), EC 3.6.1.19
   DTTP + H2O -> DTMP + H+ + Diphosphate  (cytosol)
   Genes: WP_018111025.1 or WP_026175115.1

48. 5'-nucleotidase (dTMP), EC 3.1.3.89
   DTMP + H2O -> Phosphate + Thymidine  (cytosol)
   Genes: WP_018111199.1 or WP_018111358.1 or WP_018111474.1

49. Thymidine kinase (ATP:thymidine), EC 2.7.1.21
   ATP + Thymidine -> ADP + DTMP + H+  (cytosol)
   Genes: WP_026174994.1

50. Uridylate kinase (dUMP), EC 2.7.4.9
   ATP + DUMP <-> ADP + DUDP  (cytosol)
   Genes: WP_018112119.1

51. Nucleoside-diphosphate kinase (ATP:dUDP), EC 2.7.4.6
   ATP + DUDP <-> ADP + DUTP  (cytosol)
   Genes: WP_018110318.1

52. Nucleoside triphosphate pyrophosphorylase (dctp), EC 3.6.1.65
   DCTP + H2O -> DCMP + H+ + Diphosphate  (cytosol)
   Genes: WP_018111025.1 or WP_018111217.1 or WP_026175115.1

53. 5'-nucleotidase (dCMP), EC 3.1.3.89
   DCMP + H2O -> Deoxycytidine + Phosphate  (cytosol)
   Genes: WP_018111474.1

54. Deoxycytidine deaminase, EC 3.5.4.5
   Deoxycytidine + H+ + H2O -> Deoxyuridine + Ammonium  (cytosol)
   Genes: WP_018111580.1

55. Diguanylate cyclase
   2 GTP -> 2 Diphosphate + Cyclic diguanosine monophosphate  (cytosol)
   Genes: WP_018111243.1 or WP_018111447.1 or WP_018111569.1 or WP_018112090.1 or WP_018112091.1 or WP_018112365.1 or WP_040683589.1

56. GTP amine hydrolysis (spontaneous)
   GTP + H+ + H2O -> Ammonium + XTP  (cytosol)
   Genes: none (spontaneous)

57. Nucleoside triphosphate pyrophosphorylase (xtp), EC 3.6.1.66
   H2O + XTP -> H+ + Diphosphate + Xanthosine 5'-phosphate  (cytosol)
   Genes: WP_026175095.1

58. 5'-nucleotidase (XMP), EC 3.1.3.5
   H2O + Xanthosine 5'-phosphate -> Phosphate + Xanthosine  (cytosol)
   Genes: WP_018110655.1 or WP_018111474.1

59. Linear diguanylate phosphodiesterase
   H2O + 5-Phosphoguanylyl(3->5)guanosine -> 2 GMP + H+  (cytosol)

60. Nucleoside-diphosphate kinase (ATP:GDP), EC 2.7.4.6
   ATP + GDP <-> ADP + GTP  (cytosol)
   Genes: WP_018110318.1

61. Nucleoside-diphosphate kinase (ATP:UDP), EC 2.7.4.6
   ATP + UDP <-> ADP + UTP  (cytosol)
   Genes: WP_018110318.1

62. Nucleoside triphosphate pyrophosphorylase (utp), EC 3.6.1.8
   H2O + UTP -> H+ + Diphosphate + UMP  (cytosol)
   Genes: WP_018111025.1

63. Nicotinate-nucleotide adenylyltransferase, EC 2.7.7.18
   ATP + H+ + Nicotinate D-ribonucleotide <-> Deamino-NAD+ + Diphosphate  (cytosol)
   Genes: WP_018110695.1

64. 5'-nucleotidase (CMP), EC 3.1.3.91
   CMP + H2O -> Cytidine + Phosphate  (cytosol)
   Genes: WP_018110655.1 or WP_018111474.1

65. Cytidine deaminase, EC 3.5.4.5
   Cytidine + H+ + H2O -> Ammonium + Uridine  (cytosol)
   Genes: WP_018111580.1

66. ATP:cytidine 5'-phosphotransferase, EC 2.7.1.48
   ATP + Cytidine -> ADP + CMP + H+  (cytosol)
   Genes: WP_018110903.1

67. Cytidine kinase (GTP), EC 2.7.1.48
   Cytidine + GTP -> CMP + GDP + H+  (cytosol)
   Genes: WP_018110903.1

68. 5'-nucleotidase (AMP), EC 3.1.3.5
   AMP + H2O -> Adenosine + Phosphate  (cytosol)
   Genes: WP_018110655.1 or WP_018111474.1

69. Adenosine kinase, EC 2.7.1.74
   Adenosine + ATP -> ADP + AMP + H+  (cytosol)
   Genes: WP_018111311.1 or WP_018111396.1

70. Nucleoside triphosphate pyrophosphorylase (gtp), EC 3.6.1.8
   GTP + H2O -> GMP + H+ + Diphosphate  (cytosol)
   Genes: WP_018111025.1

71. Nucleoside triphosphate pyrophosphorylase (atp), EC 3.6.1.8
   ATP + H2O -> AMP + H+ + Diphosphate  (cytosol)
   Genes: WP_018111025.1

72. Pyruvate kinase(2), EC 2.7.1.40
   H+ + Phosphoenolpyruvate + UDP -> Pyruvate + UTP  (cytosol)
   Genes: WP_018111882.1

73. Pyruvate kinase(3), EC 2.7.1.40
   GDP + H+ + Phosphoenolpyruvate -> GTP + Pyruvate  (cytosol)
   Genes: WP_018111882.1

74. Ribonucleoside-diphosphate reductase (ADP), EC 1.17.4.1
   ADP + Reduced thioredoxin -> DADP + H2O + Oxidized thioredoxin  (cytosol)
   Genes: WP_018110436.1 or WP_018110494.1 or WP_018110950.1

75. Deoxyadenylate kinase, EC 2.7.4.3
   ATP + DAMP <-> ADP + DADP  (cytosol)
   Genes: WP_018111311.1 or WP_018112123.1

76. Nucleoside-diphosphate kinase (ATP:dADP), EC 2.7.4.6
   ATP + DADP <-> ADP + DATP  (cytosol)
   Genes: WP_018110318.1

77. DATP amine hydrolysis (spontaneous)
   DATP + H+ + H2O -> DITP + Ammonium  (cytosol)
   Genes: none (spontaneous)

78. Nucleoside triphosphate pyrophosphorylase (ditp), EC 3.6.1.66
   DITP + H2O -> DIMP + H+ + Diphosphate  (cytosol)
   Genes: WP_026175095.1

79. 5'-nucleotidase (dIMP)
   DIMP + H2O -> Deoxyinosine + Phosphate  (cytosol)

80. Nucleoside triphosphate pyrophosphorylase (datp), EC 3.6.1.19
   DATP + H2O -> DAMP + H+ + Diphosphate  (cytosol)
   Genes: WP_018111025.1

81. 5'-nucleotidase (dAMP), EC 3.1.3.89
   DAMP + H2O -> Deoxyadenosine + Phosphate  (cytosol)
   Genes: WP_018111474.1

82. Ribonucleoside-diphosphate reductase (GDP), EC 1.17.4.1
   GDP + Reduced thioredoxin -> DGDP + H2O + Oxidized thioredoxin  (cytosol)
   Genes: WP_018110436.1 or WP_018110494.1 or WP_018110950.1

83. Deoxyguanylate kinase (dGMP:ATP), EC 2.7.4.8
   ATP + DGMP <-> ADP + DGDP  (cytosol)
   Genes: WP_018111340.1

84. Nucleoside-diphosphate kinase (ATP:dGDP), EC 2.7.4.6
   ATP + DGDP <-> ADP + DGTP  (cytosol)
   Genes: WP_018110318.1

85. Nucleoside triphosphate pyrophosphorylase (dgtp), EC 3.6.1.19
   DGTP + H2O -> DGMP + H+ + Diphosphate  (cytosol)
   Genes: WP_018111025.1

86. 5'-nucleotidase (dGMP), EC 3.1.3.89
   DGMP + H2O -> Deoxyguanosine + Phosphate  (cytosol)
   Genes: WP_018111474.1

87. Nucleoside triphosphate tripolyhydrolase, EC 3.1.5.1
   DGTP + H2O -> Deoxyguanosine + Inorganic triphosphate  (cytosol)
   Genes: WP_018110920.1

88. Ribonucleoside-diphosphate reductase (UDP), EC 1.17.4.1
   Reduced thioredoxin + UDP -> DUDP + H2O + Oxidized thioredoxin  (cytosol)
   Genes: WP_018110436.1 or WP_018110494.1 or WP_018110950.1

89. Ribonucleoside triphosphate reductase  GTP, EC 1.17.4.2
   GTP + Reduced thioredoxin -> DGTP + H2O + Oxidized thioredoxin  (cytosol)

Genes: WP_018110523.1, WP_018111311.1, WP_018111396.1, WP_026174921.1, WP_026175133.1, WP_018111580.1, WP_018110903.1, WP_018111696.1, WP_018112119.1, WP_018112123.1, WP_018110584.1, WP_018111340.1, WP_018111243.1, WP_018111447.1, WP_018111569.1, WP_018112090.1, WP_018112091.1, WP_018112365.1, WP_040683589.1, WP_018110449.1, WP_026174994.1, WP_018110336.1, WP_018110686.1, WP_026175115.1, WP_018110843.1, WP_018110318.1, WP_018110695.1, WP_018111199.1, WP_018111358.1, WP_018111474.1, WP_018110655.1, WP_018111025.1, WP_026175095.1, WP_018111217.1, WP_018110920.1, WP_018111652.1, WP_040683619.1, WP_018111882.1, WP_018110436.1, WP_018110494.1, WP_018110950.1, WP_018111039.1, WP_018111432.1, WP_018111491.1, WP_018110463.1

Subsystem: Nucleotide Salvage Pathway